Organism: Acetilactobacillus jinshanensis HSLZ-75, genome GCF_004359375.1 (Bacilli); 2 of 10 orthologous groups of one pathway present.

- MetE, Methionine synthase II (cobalamin-independent) (COG0620; EC 2.1.1.14): ELX58_RS04595 (WP_133441985.1, 382 aa), ELX58_RS04600 (WP_133441986.1, 374 aa), ELX58_RS04605 (WP_133441987.1, 374 aa)
- MetK, S-adenosylmethionine synthetase (COG0192; EC 2.5.1.6): ELX58_RS06140 (WP_133442270.1, 397 aa)
Not found in this genome: ThrA (COG0460), MetA (COG1897), MetC (COG0626), MET2 (COG2021), MET17 (COG2873), MetH1 (COG0646), MetH2 (COG1410), MetK2 (COG1812)

Pathway or system: Methionine biosynthesis.
